# Glycolysis / Gluconeogenesis - Haploplasma axanthum
KEGG pathway aaxa00010
Organism: Haploplasma axanthum (Prokaryotes > Bacteria > Mycoplasmatota > Haploplasma)
Derived from the reference map by orthology, which does not show that the pathway is active here.
Class: Metabolism > Carbohydrate metabolism

Glycolysis, core module involving three-carbon compounds (module M00002, complete in this genome)
1) Glycerone phosphate <=> D-Glyceraldehyde 3-phosphate. D-Glyceraldehyde 3-phosphate <=> Glycerone phosphate (R01015, EC 5.3.1.1). Catalysed by triosephosphate isomerase (TIM): tpiA (NCTC10138_00709).
2) D-Glyceraldehyde 3-phosphate <=> 3-Phospho-D-glyceroyl phosphate. D-Glyceraldehyde 3-phosphate + Orthophosphate + NAD+ <=> 3-Phospho-D-glyceroyl phosphate + NADH + H+ (R01061, EC 1.2.1.12). Catalysed by glyceraldehyde 3-phosphate dehydrogenase (phosphorylating): gapA (NCTC10138_01567).
3) 3-Phospho-D-glyceroyl phosphate <=> 3-Phospho-D-glycerate. ATP + 3-Phospho-D-glycerate <=> ADP + 3-Phospho-D-glyceroyl phosphate (R01512, EC 2.7.2.3). Catalysed by phosphoglycerate kinase: pgk (NCTC10138_00707).
4) 3-Phospho-D-glycerate <=> 2-Phospho-D-glycerate. 2-Phospho-D-glycerate <=> 3-Phospho-D-glycerate (R01518, EC 5.4.2.11, 5.4.2.12). Catalysed by 2,3-bisphosphoglycerate-dependent phosphoglycerate mutase: gpmA (NCTC10138_00832); 2,3-bisphosphoglycerate-independent phosphoglycerate mutase: pgm (NCTC10138_01423).
5) 2-Phospho-D-glycerate <=> Phosphoenolpyruvate. 2-Phospho-D-glycerate <=> Phosphoenolpyruvate + H2O (R00658, EC 4.2.1.11). Catalysed by enolase 1/2/3: eno (NCTC10138_01420).
6) Phosphoenolpyruvate => Pyruvate. ATP + Pyruvate <=> ADP + Phosphoenolpyruvate (R00200, EC 2.7.1.40). Catalysed by pyruvate kinase: pyk (NCTC10138_00924).

Pyruvate oxidation, pyruvate => acetyl-CoA (module M00307, complete in this genome)
1) Pyruvate + Thiamin diphosphate => 2-(alpha-Hydroxyethyl)thiamine diphosphate. Pyruvate + Thiamin diphosphate <=> 2-(alpha-Hydroxyethyl)thiamine diphosphate + CO2 (R00014, EC 1.2.4.1). Catalysed by pyruvate dehydrogenase E1 component subunit alpha: pdhA (NCTC10138_01716); pyruvate dehydrogenase E1 component subunit beta: pdhB (NCTC10138_01715).
2) 2-(alpha-Hydroxyethyl)thiamine diphosphate + Enzyme N6-(lipoyl)lysine <=> [Dihydrolipoyllysine-residue acetyltransferase] S-acetyldihydrolipoyllysine + Thiamin diphosphate (R03270, EC 1.2.4.1). Catalysed by pyruvate dehydrogenase E1 component subunit alpha: pdhA; pyruvate dehydrogenase E1 component subunit beta: pdhB.
3) [Dihydrolipoyllysine-residue acetyltransferase] S-acetyldihydrolipoyllysine <=> Acetyl-CoA + Enzyme N6-(dihydrolipoyl)lysine. Acetyl-CoA + Enzyme N6-(dihydrolipoyl)lysine <=> CoA + [Dihydrolipoyllysine-residue acetyltransferase] S-acetyldihydrolipoyllysine (R02569, EC 2.3.1.12). Catalysed by pyruvate dehydrogenase E2 component (dihydrolipoyllysine-residue acetyltransferase): pdhC (NCTC10138_01714).
- Alternative to steps 1-3: Pyruvate => Acetyl-CoA. Pyruvate + CoA + NAD+ <=> Acetyl-CoA + CO2 + NADH + H+ (R00209, EC 1.2.1.104). Catalysed by pyruvate dehydrogenase E1 component subunit alpha: pdhA; pyruvate dehydrogenase E1 component subunit beta: pdhB; dihydrolipoyl dehydrogenase: trxB (NCTC10138_01713); pyruvate dehydrogenase E2 component (dihydrolipoyllysine-residue acetyltransferase): pdhC.
4) Enzyme N6-(dihydrolipoyl)lysine <=> Enzyme N6-(lipoyl)lysine. Enzyme N6-(dihydrolipoyl)lysine + NAD+ <=> Enzyme N6-(lipoyl)lysine + NADH + H+ (R07618, EC 1.8.1.4). Catalysed by dihydrolipoyl dehydrogenase: trxB.

Glycolysis (Embden-Meyerhof pathway), glucose => pyruvate (module M00001, partly present)
1) alpha-D-Glucose => alpha-D-Glucose 6-phosphate. Reaction R01786 or R02189 or R09085. No gene is listed for this step.
2) alpha-D-Glucose 6-phosphate <=> D-Fructose 6-phosphate (R13199, EC 5.3.1.9). Catalysed by glucose-6-phosphate isomerase: pgi (NCTC10138_01550).
3) D-Fructose 6-phosphate => D-Fructose 1,6-bisphosphate. ATP + D-Fructose 6-phosphate <=> ADP + D-Fructose 1,6-bisphosphate (R00756, EC 2.7.1.11). Catalysed by 6-phosphofructokinase 1: pfkA_2 (NCTC10138_00923); ATP-dependent phosphofructokinase / diphosphate-dependent phosphofructokinase: pfkA_1 (NCTC10138_00922).
4) D-Fructose 1,6-bisphosphate <=> Glycerone phosphate + D-Glyceraldehyde 3-phosphate (R01068, EC 4.1.2.13). Catalysed by fructose-bisphosphate aldolase, class I: fda (NCTC10138_00135); fructose-bisphosphate aldolase, class II: fba (NCTC10138_00423).
5) Glycerone phosphate <=> D-Glyceraldehyde 3-phosphate. Reaction R01015 (tpiA), as in step 1 of module M00002.
6) D-Glyceraldehyde 3-phosphate <=> 3-Phospho-D-glyceroyl phosphate. Reaction R01061 (gapA), as in step 2 of module M00002.
7) 3-Phospho-D-glyceroyl phosphate <=> 3-Phospho-D-glycerate. Reaction R01512 (pgk), as in step 3 of module M00002.
8) 3-Phospho-D-glycerate <=> 2-Phospho-D-glycerate. Reaction R01518 (gpmA, pgm), as in step 4 of module M00002.
9) 2-Phospho-D-glycerate <=> Phosphoenolpyruvate. Reaction R00658 (eno), as in step 5 of module M00002.
10) Phosphoenolpyruvate => Pyruvate. Reaction R00200 (pyk), as in step 6 of module M00002.

Further reactions
- alpha-D-Glucose <=> beta-D-Glucose (R01602, EC 5.1.3.3). Catalysed by aldose 1-epimerase: galM (NCTC10138_01549).
- alpha-D-Glucose 6-phosphate <=> beta-D-Glucose 6-phosphate (R02739, EC 5.3.1.9). Catalysed by glucose-6-phosphate isomerase: pgi.
- alpha-D-Glucose 6-phosphate <=> beta-D-Fructose 6-phosphate (R02740, EC 5.3.1.9). Catalysed by glucose-6-phosphate isomerase: pgi.
- D-Fructose 6-phosphate <=> D-Fructose 1,6-bisphosphate. Diphosphate + D-Fructose 6-phosphate <=> Orthophosphate + D-Fructose 1,6-bisphosphate (R00764, EC 2.7.1.90). Catalysed by ATP-dependent phosphofructokinase / diphosphate-dependent phosphofructokinase: pfkA_1.
- Acetaldehyde <=> Acetate. Acetaldehyde + NAD+ + H2O <=> Acetate + NADH + H+ (R00710, EC 1.2.1.3). Catalysed by aldehyde dehydrogenase (NAD+): calB (NCTC10138_00655).
- (S)-Lactate <=> Pyruvate. (S)-Lactate + NAD+ <=> Pyruvate + NADH + H+ (R00703, EC 1.1.1.27). Catalysed by L-lactate dehydrogenase: ldh (NCTC10138_00302).
- Ethanol <=> Acetaldehyde. Ethanol + NAD+ <=> Acetaldehyde + NADH + H+ (R00754, EC 1.1.1.1). Catalysed by acetaldehyde dehydrogenase / alcohol dehydrogenase: adhE (NCTC10138_01241).
- D-Glucose 1-phosphate <=> alpha-D-Glucose 6-phosphate (R00959, EC 5.4.2.2). Catalysed by phosphoglucomutase: pgcA (NCTC10138_01466).

Modules complete in this genome
- Glycolysis, core module involving three-carbon compounds (M00002)
- Pyruvate oxidation, pyruvate => acetyl-CoA (M00307)
